A KEGG organism pathway
Organism: Halobacillus mangrovi (Prokaryotes > Bacteria > Bacilli > Halobacillus)
Derived from the reference map by orthology, which does not show that the pathway is active here.

## Genes
  HM131_09800: DNA polymerase III subunit epsilon [K02342; EC 2.7.7.7]
  HM131_20080: DNA polymerase III subunit epsilon [K02342; EC 2.7.7.7]
  HM131_08150: DNA polymerase III subunit alpha [K02337; EC 2.7.7.7]
  polC (HM131_11730): PolC-type DNA polymerase III [K03763; EC 2.7.7.7]
  HM131_00975: DNA polymerase III subunit gamma/tau [K02343; EC 2.7.7.7]
  HM131_00910: DNA polymerase III subunit delta' [K02341; EC 2.7.7.7]
  HM131_09190: DNA polymerase III subunit delta [K02340; EC 2.7.7.7]
  HM131_01175: DNA polymerase III subunit beta [K02338; EC 2.7.7.7]
  HM131_01370: replicative DNA helicase [K02314; EC 5.6.2.3]
  HM131_01945: replicative DNA helicase [K02314; EC 5.6.2.3]
  HM131_09355: DNA primase [K02316; EC 2.7.7.101]
  HM131_01305: single-stranded DNA-binding protein [K03111]
  HM131_10030: hypothetical protein [K03469; EC 3.1.26.4]
  rnhA (HM131_10820): ribonuclease HI [K03469; EC 3.1.26.4]
  HM131_11860: ribonuclease HII [K03470; EC 3.1.26.4]
  HM131_08355: ribonuclease HIII [K03471; EC 3.1.26.4]
  HM131_08235: DNA polymerase I [K02335; EC 2.7.7.7]
  ligA (HM131_17800): DNA ligase (NAD(+)) LigA [K01972; EC 6.5.1.2]

Name of this pathway: DNA replication - Halobacillus mangrovi
KEGG pathway hmn03030
Class: Genetic Information Processing > Replication and repair

A complex network of interacting proteins and enzymes is required for DNA replication. Generally, DNA replication follows a multistep enzymatic pathway. At the DNA replication fork, a DNA helicase (DnaB or MCM complex) precedes the DNA synthetic machinery and unwinds the duplex parental DNA in cooperation with the SSB or RPA. On the leading strand, replication occurs continuously in a 5 to 3 direction, whereas on the lagging strand, DNA replication occurs discontinuously by synthesis and joining of short Okazaki fragments. In prokaryotes, the leading strand replication apparatus consists of a DNA polymerase (pol III core), a sliding clamp (beta), and a clamp loader (gamma delta complex). The DNA primase (DnaG) is needed to form RNA primers. Normally, during replication of the lagging-strand DNA template, an RNA primer is removed either by an RNase H or by the 5 to 3 exonuclease activity of DNA pol I, and the DNA ligase joins the Okazaki fragments. In eukaryotes, three DNA polymerases (alpha, delta, and epsilon) have been identified. DNA primase forms a permanent complex with DNA polymerase alpha. PCNA and RFC function as a clamp and a clamp loader. FEN 1 and RNase H1 remove the RNA from the Okazaki fragments and DNA ligase I joins the DNA.
